Organism: Zea mays Ky21
Source: MaizeGDB_E2P2_Ky21 E2P2 pathway table (computationally predicted pathway/genome database)

Steps:
1. starch + n ATP + n H2O => a 6-phosphogluco-amylopectin + n AMP + n phosphate (EC 2.7.9.4)
   enzyme: alpha-glucan, water dikinase, encoded by Zm00031ab289030
2. a 6-phosphogluco-amylopectin + n ATP + n H2O => a 6-phosphogluco-3-phosphogluco-amylopectin + n AMP + n phosphate (EC 2.7.9.5)
   enzyme: phosphoglucan, water dikinase, encoded by Zm00031ab426800, Zm00031ab426810
3. a 6-phosphogluco-3-phosphogluco-amylopectin + n H2O => an exposed unphosphorylated, unbranched malto-oligosaccharide tail on amylopectin + n phosphate (EC 3.1.3)
   no enzyme is linked to this step in the database
4. a 6-phosphogluco-amylopectin + n H2O => an exposed unphosphorylated, unbranched malto-oligosaccharide tail on amylopectin + n phosphate (EC 3.1.3)
   no enzyme is linked to this step in the database
   follows step 1
5. an exposed unphosphorylated, unbranched malto-oligosaccharide tail on amylopectin + n H2O => maltose + an exposed unphosphorylated, (α-1,6)-branched malto-oligosaccharide tail on amylopectin (EC 3.2.1.2)
   no enzyme is linked to this step in the database
   follows step 3
6. an exposed unphosphorylated, (α-1,6)-branched malto-oligosaccharide tail on amylopectin + n H2O => amylopectin + n linear malto-oligosaccharide (EC 3.2.1.68)
   enzyme: isoamylase, encoded by Zm00031ab089330, Zm00031ab105260, Zm00031ab180990, Zm00031ab187300, Zm00031ab247720, Zm00031ab298560, Zm00031ab328890, Zm00031ab338580, Zm00031ab415110, Zm00031ab415120, Zm00031ab432670, Zm00031ab436950
   follows step 7
7. a linear malto-oligosaccharide + H2O => a linear malto-oligosaccharide + maltose (EC 3.2.1.2)
   no enzyme is linked to this step in the database
8. a glucan + maltotriose <=> a glucan + D-glucopyranose (EC 2.4.1.25)
   enzyme: 4-alpha-glucanotransferase, encoded by Zm00031ab257920, Zm00031ab341640, Zm00031ab343540, Zm00031ab370440
9. an exposed unphosphorylated, unbranched malto-oligosaccharide tail on amylopectin + n H2O => amylopectin + maltose (EC 3.2.1.2)
   enzyme: beta-amylase, encoded by Zm00031ab003790, Zm00031ab017480, Zm00031ab017520, Zm00031ab024530, Zm00031ab045500, Zm00031ab077130, Zm00031ab110450, Zm00031ab122900, Zm00031ab217370, Zm00031ab231380, Zm00031ab319780, Zm00031ab336830, Zm00031ab343630, Zm00031ab353020, Zm00031ab361550, Zm00031ab406260, Zm00031ab410310, Zm00031ab410330
   follows step 3, 4

Genes (37): Zm00031ab289030, Zm00031ab426800, Zm00031ab426810, Zm00031ab089330, Zm00031ab105260, Zm00031ab180990, Zm00031ab187300, Zm00031ab247720, Zm00031ab298560, Zm00031ab328890, Zm00031ab338580, Zm00031ab415110, Zm00031ab415120, Zm00031ab432670, Zm00031ab436950, Zm00031ab257920, Zm00031ab341640, Zm00031ab343540, Zm00031ab370440, Zm00031ab003790, Zm00031ab017480, Zm00031ab017520, Zm00031ab024530, Zm00031ab045500, Zm00031ab077130, Zm00031ab110450, Zm00031ab122900, Zm00031ab217370, Zm00031ab231380, Zm00031ab319780, Zm00031ab336830, Zm00031ab343630, Zm00031ab353020, Zm00031ab361550, Zm00031ab406260, Zm00031ab410310, Zm00031ab410330

This is the pathway starch degradation II

Identifier: PWY-6724
Synonyms: starch mobilization in chloroplast stroma; transitory starch degradation in chloroplast stroma; starch degradation in chloroplast stroma
Pathway class: Starch Degradation
Linked pathways: starch -> starch biosynthesis; D-GLUCOSE -> to cytosol -> sucrose biosynthesis I (from photosynthesis)
Evidence in the reference record: computational, experimental
References: PMID 12508068, 10907795, 15286293, 20443193, 11468361, 9750347, 9761796, 11359613, 12508060, 10652124, 20192737, 17631522, 20018599, 19141707

Summary (from the reference record of this pathway):
General Background Plants accumulate and mobilize starch in both photosynthetic tissue (leaves) and non-photosynthetic storage tissues (such as tuber and seed endosperm). In leaves, starch is synthesized during the light period and is degraded during the dark period. In storage tissues, starch is degraded during tuber sprouting and seed germinating. Except for seed endosperm where starch degradation occurs in an acellular tissue, starch degradation generally occurs in the plastids (chloroplast of leaves and amyloplast of tubers) where starch accumulates. Isoforms of the starch degradation enzymes are also found and in many cases abundant in extra-plastidic subcellular locations in leaves and tubers. Their physiological functions are not well understood [PMID 20192737]. About This Pathway In leaves, starch biosynthesis leads to the formation of granules in the chloroplast stroma during the light period and the granules are degraded during the dark period. The starch granules have very complex structures. Starch is composed of two different polyglucan chains, amylopectins and α-amyloses. The amylopectin chains form double helices that are tightly packed in layers of crystalline lamellae. Starch degradation must proceed from the outside of these granules and requires the disruption of the tight association between amylopectin chains [PMID 20192737]. Recent work has helped to reveal multiple enzymes that are involved in making the exterior polyglucan chains on the starch polymers more accessible to hydrolytic degradation. Notably, in Arabidopsis two enzymes, glucan, water dikinase (GWD) [PMID 16914145, 17666166] and phosphoglucan, water dikinase (PWD) [PMID 15686522, 15618411] sequentially catalyze the addition of phosphate to the C6 and then the C3 residues of glucosyl residues in the amylopectin chains to move them from an insoluble to a soluble state [PMID 19325165, 20192737]. The SEX4 glucan phosphatase can help to make these soluble chains better substrates for the hydrolytic activity of β-amylases by removing the phosphates residues [PMID 20192737]. β-amylases such as BAM3 remove maltose units from the α-1,4-linked unbranched chains of the amylopectin. Maltose is then transported out of the chloroplast for inclusion in various cytosolic sugar metabolism pathways. As BAM3 and other chloroplastic β-amylases release maltose from the exposed chains, they eventually encounter branch points introduced by α-1,6-linked glucosyl residues. Glucoses linked in this manner are not substrates for β-amylases so these enzymes cannot act on the exposed chains again until a debranching enzyme, such as isoamylase 3 (ISA3) removes the α-1,6 linkages. Chloroplastic β-amylases can then continue to release maltose units for export. Malto-oligosaccharide chains containing fewer than four glucosyl residues can be acted on by DPE1 or other chloroplastic disproportionating enzymes to release glucose. This glucose is also be transported to the cytosol for use in sugar metabolism [PMID 20192737]. Though it is not depicted in this pathway, Chloroplastic β-amylases enzymes also likey act on any α-1,4-linked-malto-oligosaccharide chains that are free in the stroma that contain at least four glucose residues [PMID 20192737]. In some species, including Chlamydomonas reinhardtii [PMID 17018036]and Oryza sativa (rice) [PMID 18621947], the malto-oligosaccharides may also be broken down to α-D-glucose 1-phosphate by malto-oligosaccharide phosphorylase enzymes (see reaction). Although a chloroplastic enzyme with this activity can be found in Arabidopsis (PHS1), there is no evidence that it actually participates in starch degradation in that species [PMID 15173560]. In general, the potential in planta role of these enzymes in starch degradation remains a matter of on-going debate and investigation [PMID 20192737].
